CDP-diacylglycerol biosynthesis in Chryseobacterium geocarposphaerae

Class: Phospholipid metabolism. Proteins placed by automatic annotation (unreviewed entries).

Sub-pathway: CDP-diacylglycerol from sn-glycerol 3-phosphate
Step 3 of 3: phosphatidate cytidylyltransferase (EC 2.7.7.41). Genes: CLV73_2675 (A0A2M9C1L4)
  a 1,2-diacyl-sn-glycero-3-phosphate + CTP + H(+) = a CDP-1,2-diacyl-sn-glycerol + diphosphate [RHEA:16229]
